Organism: Duganella guangzhouensis. Proteins placed by automatic annotation (unreviewed entries).

Sub-pathway: CO(2) and NH(3) from urea (urease route)
Step 1 of 1: urease (EC 3.5.1.5). Genes: ureC (GJ699_01820, A0A6I2KSM7), ureB (GJ699_01815, A0A6I2KUI6), ureA (GJ699_01810, A0A6I2KWW3)
  urea + 2 H2O + H(+) = hydrogencarbonate + 2 NH4(+) [RHEA:20557]

Pathway: urea degradation (nitrogen metabolism) in Duganella guangzhouensis.
